A KEGG organism pathway
Organism: Bifidobacterium subtile (Prokaryotes > Bacteria > Actinomycetota > Bifidobacterium)
The steps and any description are KEGG's general ones. This genome's genes are matched to them by orthology.

Reactions:
  beta-Alanine <=> 3-Oxopropanoate. beta-Alanine + 2-Oxoglutarate <=> 3-Oxopropanoate + L-Glutamate (R00908, EC 2.6.1.120, 2.6.1.19, 2.6.1.55). Catalysed by 4-aminobutyrate aminotransferase: BS3272_07560, BS3272_08030; 4-aminobutyrate aminotransferase / (S)-3-amino-2-methylpropionate transaminase / 5-aminovalerate transaminase: gabT (BS3272_11015); taurine---2-oxoglutarate transaminase: BS3272_11145; beta-alanine---2-oxoglutarate transaminase: BS3272_06435.
  3-Ureidopropionate <=> beta-Alanine. 3-Ureidopropionate + H2O <=> beta-Alanine + CO2 + Ammonia (R00905, EC 3.5.1.6). Catalysed by beta-ureidopropionase / N-carbamoyl-L-amino-acid hydrolase: BS3272_09700, BS3272_09855.

Name of this pathway: beta-Alanine metabolism - Bifidobacterium subtile
KEGG pathway bsue00410
Class: Metabolism > Metabolism of other amino acids
